# Protein homeostasis > protein quality control > Hsp60 chaperone system > Hsp60-co-chaperone (Hsp20)

Organism: Beta vulgaris subsp. vulgaris
Source: MapMan bin assignment (MapMan store resource 534)

Genes assigned to this bin (3):
- bv4_092790_ygqi
- bv8_190660_iuxp
- bv_041940_dhkr

Identifier: 19.1.7.2
Parent bin: Protein homeostasis > protein quality control > Hsp60 chaperone system
